MapMan bin: Protein biosynthesis > ribosome biogenesis > large ribosomal subunit (LSU) > LSU processome > pre-60S ribosomal subunit nuclear assembly > assembly factor (EBP2)
Species: Cucumis sativus
Database: MapMan bin assignment (MapMan store resource 536)
Identifier: 17.1.2.2.1.5
Parent bin: Protein biosynthesis > ribosome biogenesis > large ribosomal subunit (LSU) > LSU processome > pre-60S ribosomal subunit nuclear assembly

Genes assigned to this bin (1):
- csav3_5g005400
